Organism: Duganella aquatilis. Proteins placed by automatic annotation (unreviewed entries).

Sub-pathway: 2-hydroxy-3-oxobutyl phosphate from D-ribulose 5-phosphate
Step 1 of 1: 3,4-dihydroxy-2-butanone-4-phosphate synthase (EC 4.1.99.12). Genes: ribB (GJ698_25410, A0A844D3K5), ribB (GJ698_27820, A0A844D471)
  D-ribulose 5-phosphate = (2S)-2-hydroxy-3-oxobutyl phosphate + formate + H(+) [RHEA:18457]

Sub-pathway: 5-amino-6-(D-ribitylamino)uracil from GTP
Step 1 of 4: GTP cyclohydrolase II (EC 3.5.4.25). Genes: ribA (GJ698_28525, A0A844D4L0)
  GTP + 4 H2O = 2,5-diamino-6-hydroxy-4-(5-phosphoribosylamino)-pyrimidine + formate + 2 phosphate + 3 H(+) [RHEA:23704]
Step 2 of 4: diaminohydroxyphosphoribosylaminopyrimidine deaminase (EC 3.5.4.26); 5-amino-6-(5-phosphoribosylamino)uracil reductase (EC 1.1.1.193). Genes: ribD (GJ698_25380, A0A844D2W8)
  2,5-diamino-6-hydroxy-4-(5-phosphoribosylamino)-pyrimidine + H2O + H(+) = 5-amino-6-(5-phospho-D-ribosylamino)uracil + NH4(+) [RHEA:21868]
  5-amino-6-(5-phospho-D-ribitylamino)uracil + NADP(+) = 5-amino-6-(5-phospho-D-ribosylamino)uracil + NADPH + H(+) [RHEA:17845]

Sub-pathway: riboflavin from 2-hydroxy-3-oxobutyl phosphate and 5-amino-6-(D-ribitylamino)uracil
Step 1 of 2: 6,7-dimethyl-8-ribityllumazine synthase (EC 2.5.1.78). Genes: ribH (GJ698_25415, A0A844DGK0)
  (2S)-2-hydroxy-3-oxobutyl phosphate + 5-amino-6-(D-ribitylamino)uracil = 6,7-dimethyl-8-(1-D-ribityl)lumazine + phosphate + 2 H2O + H(+) [RHEA:26152]

Pathway: riboflavin biosynthesis (cofactor biosynthesis) in Duganella aquatilis.
